L-lysine biosynthesis via DAP pathway in Haloterrigena alkaliphila

Class: Amino-acid biosynthesis. Proteins placed by automatic annotation (unreviewed entries).

Sub-pathway: (S)-tetrahydrodipicolinate from L-aspartate
Step 1 of 4: aspartate kinase (EC 2.7.2.4). Genes: J0X25_06660 (A0A8A2VEV2)
  L-aspartate + ATP = 4-phospho-L-aspartate + ADP [RHEA:23776]
Step 3 of 4: 4-hydroxy-tetrahydrodipicolinate synthase (EC 4.3.3.7). Genes: dapA (J0X25_11260, A0A8A2VC21)
  L-aspartate 4-semialdehyde + pyruvate = (2S,4S)-4-hydroxy-2,3,4,5-tetrahydrodipicolinate + H2O + H(+) [RHEA:34171]
Step 4 of 4: 4-hydroxy-tetrahydrodipicolinate reductase (EC 1.17.1.8). Genes: dapB (J0X25_11265, A0A8A2VCQ4)
  (S)-2,3,4,5-tetrahydrodipicolinate + NADP(+) + H2O = (2S,4S)-4-hydroxy-2,3,4,5-tetrahydrodipicolinate + NADPH + H(+) [RHEA:35331]
  (S)-2,3,4,5-tetrahydrodipicolinate + NAD(+) + H2O = (2S,4S)-4-hydroxy-2,3,4,5-tetrahydrodipicolinate + NADH + H(+) [RHEA:35323]

Sub-pathway: DL-2,6-diaminopimelate from LL-2,6-diaminopimelate
Step 1 of 1: diaminopimelate epimerase (EC 5.1.1.7). Genes: dapF (J0X25_11290, A0A8A2VBB1)
  (2S,6S)-2,6-diaminopimelate = meso-2,6-diaminopimelate [RHEA:15393]

Sub-pathway: L-lysine from DL-2,6-diaminopimelate
Step 1 of 1: diaminopimelate decarboxylase (EC 4.1.1.20). Genes: lysA (J0X25_11285, A0A8A2V7V3)
  meso-2,6-diaminopimelate + H(+) = L-lysine + CO2 [RHEA:15101]
